CTP biosynthesis via de novo pathway in Cohnella herbarum

Class: Pyrimidine metabolism. Proteins placed by automatic annotation (unreviewed entries).

Sub-pathway: UDP from UMP (UMPK route)
Step 1 of 1: UMP kinase (EC 2.7.4.22). Genes: pyrH (HH215_09275, A0A7Z2ZLR1), pyrH (HH215_33030, A0A7Z2ZPJ4)
  UMP + ATP = UDP + ADP [RHEA:24400]

Sub-pathway: CTP from UDP
Step 2 of 2: CTP synthase (glutamine hydrolyzing) (EC 6.3.4.2). Genes: pyrG (HH215_25540, A0A7Z2ZNL8)
  UTP + L-glutamine + ATP + H2O = CTP + L-glutamate + ADP + phosphate + 2 H(+) [RHEA:26426]
  L-glutamine + H2O = L-glutamate + NH4(+) [RHEA:15889]
  UTP + NH4(+) + ATP = CTP + ADP + phosphate + 2 H(+) [RHEA:16597]
